Purine nucleoside salvage in Perca flavescens

Class: Purine metabolism. Proteins placed by automatic annotation (unreviewed entries).

Member: purine-nucleoside phosphorylase (EC 2.4.2.1). Genes: EPR50_G00196010 (A0A484C7B2)
  guanosine + phosphate = alpha-D-ribose 1-phosphate + guanine [RHEA:13233]
  inosine + phosphate = alpha-D-ribose 1-phosphate + hypoxanthine [RHEA:27646]
  2'-deoxyguanosine + phosphate = 2-deoxy-alpha-D-ribose 1-phosphate + guanine [RHEA:27738]
  2'-deoxyinosine + phosphate = 2-deoxy-alpha-D-ribose 1-phosphate + hypoxanthine [RHEA:27750]
Member: purine-nucleoside phosphorylase (EC 2.4.2.1). Genes: EPR50_G00084360 (A0A484D1T1), EPR50_G00035370 (A0A484DH07)
  guanosine + phosphate = alpha-D-ribose 1-phosphate + guanine [RHEA:13233]
  inosine + phosphate = alpha-D-ribose 1-phosphate + hypoxanthine [RHEA:27646]
  2'-deoxyinosine + phosphate = 2-deoxy-alpha-D-ribose 1-phosphate + hypoxanthine [RHEA:27750]
  2'-deoxyguanosine + phosphate = 2-deoxy-alpha-D-ribose 1-phosphate + guanine [RHEA:27738]
Member: purine-nucleoside phosphorylase (EC 2.4.2.1). Genes: EPR50_G00124450 (A0A484CUE4)
  inosine + phosphate = alpha-D-ribose 1-phosphate + hypoxanthine [RHEA:27646]
  guanosine + phosphate = alpha-D-ribose 1-phosphate + guanine [RHEA:13233]
  2'-deoxyinosine + phosphate = 2-deoxy-alpha-D-ribose 1-phosphate + hypoxanthine [RHEA:27750]
  2'-deoxyguanosine + phosphate = 2-deoxy-alpha-D-ribose 1-phosphate + guanine [RHEA:27738]
